Organism: Mesobacillus foraminis. Proteins placed by automatic annotation (unreviewed entries).

Sub-pathway: heme O from protoheme
Step 1 of 1: heme o synthase (EC 2.5.1.141). Genes: ctaB (EV146_105414, A0A4R2BFJ7), ctaB (EV146_106429, A0A4R2BH68)
  heme b + (2E,6E)-farnesyl diphosphate + H2O = Fe(II)-heme o + diphosphate [RHEA:28070]

Pathway: heme O biosynthesis (porphyrin-containing compound metabolism) in Mesobacillus foraminis.
